cyclic electron flow

Organism: Vitis vinifera
Source: GrapeCyc enzyme list, placed on PMN pathways by enzyme name (computationally predicted pathway/genome database)

Identifier: PWY-8270
Pathway class: Electron Transfer Chains; Photosynthesis
Expected taxonomic range: Cyanobacteriota; Dictyochophyceae; Glaucocystophyceae; Chlorarachniophyceae; Raphidophyceae; Eustigmatophyceae; Dinophyceae; Chromerida; Bacillariophyta; Cryptophyta; Haptophyceae; Xanthophyceae; Chlorophyta; Euglenozoa; Rhodophyta; Phaeophyceae; Chrysophyceae; Bacteria; Viridiplantae

Summary (from the reference record of this pathway):
The aerobic photosynthesis pathway generates two main products: proton motive force (which is translated to ATP production by ATP synthase) and NADPH. When the ATP supply drops and the level of NADPH rises, plant chloroplasts and cyanobacteria can shift to an alternative pathway that bypasses photosystem II, called "cyclic electron flow". In this pathway the electrons generated by photosystem I are transferred to ferredoxin, just like they are in regular photosynthesis. However, instead of transferring those electrons to EC 1.18.1.2, which results in NADPH production, the ferredoxin transfers the electrons to the NDH-1 complex, which returns them to the plastoquinone pool. Plastoquinol delivers the elelctrons to EC 7.1.1.6 (known better as the cytochrome b6f complex), which generates proton motive force due to the Q-cycle and transfers the electrons to plastocyanin. Plastocyanin delivers the electron back to photosystem I, closing the cycle. The truncated cycle bypasses NADPH production, but generates ATP due to the proton motive force generated by EC 7.1.1.6.

Steps:
1. hν [cytosol] + a reduced plastocyanin [in] + an oxidized ferredoxin [iron-sulfur] cluster [out] => an oxidized plastocyanin [in] + a reduced ferredoxin [iron-sulfur] cluster [out] (EC 1.97.1.12; RXN-15479)
   enzyme: photosystem I, encoded by Vitvi18g00619, Vitvi09g02103, Vitvi15g01549, Vitvi13g01020, Vitvi10g00882, Vitvi10g01236, Vitvi19g00909, Vitvi11g01528, Vitvi06g01531, Vitvi17g00805, Vitvi04g01700
   follows step 3
2. 2 reduced ferredoxin [iron-sulfur] cluster [out] + 6 H+ [out] + a plastoquinone => 4 H+ + 2 oxidized ferredoxin [iron-sulfur] cluster [out] + a plastoquinol (EC 7.1.1.10; RXN-22408)
   no enzyme is linked to this step in the database
3. a plastoquinol + 2 oxidized plastocyanin [in] + 2 H+ [out] => a plastoquinone + 4 H+ [in] + 2 reduced plastocyanin [in] (EC 7.1.1.6; PLASTOQUINOL--PLASTOCYANIN-REDUCTASE-RXN)
   enzyme: plastoquinol-plastocyanin reductase, encoded by Vitvi03g01127, Vitvi09g01338, Vitvi19g00308, Vitvi10g04552, Vitvi00g04187, Vitvi11g00161, Vitvi11g01168, Vitvi00g04882, Vitvi06g00090, Vitvi16g00366, Vitvi16g00367, Vitvi12g00628

Genes (23): Vitvi18g00619, Vitvi09g02103, Vitvi15g01549, Vitvi13g01020, Vitvi10g00882, Vitvi10g01236, Vitvi19g00909, Vitvi11g01528, Vitvi06g01531, Vitvi17g00805, Vitvi04g01700, Vitvi03g01127, Vitvi09g01338, Vitvi19g00308, Vitvi10g04552, Vitvi00g04187, Vitvi11g00161, Vitvi11g01168, Vitvi00g04882, Vitvi06g00090, Vitvi16g00366, Vitvi16g00367, Vitvi12g00628
